Organism: Barnesiella intestinihominis YIT 11860
Category: Metabolite Pathway / Metabolic
Propagated by homology from SMP0002070

Summary
The enzymes involved in the decarboxylation of succinate to propionate are encoded in the Escherichia coli operon. A CoA transferase reaction is catalyzed by YgfH with succinyl CoA and propionyl CoA donating and succinate and propionate accepting. Sbm, sleeping beauty mutase or methylmalonyl-CoA mutase, is an apoenzyme that is activated by binding of adenosylcobalamin. Sbm catalyzes the methylmalonyl CoA mutase reaction. The metabolic function if this pathway is still unknown.

Compounds and other labels in the diagram
Adenosylcobalamin; Carbon dioxide; Hydrogen Ion; Propionic acid; Propionyl-CoA; R-Methylmalonyl-CoA; Succinic acid; Succinyl-CoA

Reactions among these elements
1. Succinyl-CoA <=> R-Methylmalonyl-CoA; catalyst: methylmalonyl-CoA mutase

Pathway: Conversion of Succinate to Propanoate (SMP0331404, PW337101)